Benzoate degradation - Flavobacterium johnsoniae UW101
KEGG pathway fjo00362
Organism: Flavobacterium johnsoniae UW101 (Prokaryotes > Bacteria > Bacteroidota > Flavobacterium)
Genes are placed on KEGG's reference pathway by orthology. The organism may not use every step.
Class: Metabolism > Xenobiotics biodegradation and metabolism

## Reactions
- Cyclohexane-1-carboxylate => trans-4-Hydroxycyclohexanecarboxylate. Cyclohexane-1-carboxylate + 2 Reduced ferredoxin + Oxygen + 2 H+ <=> trans-4-Hydroxycyclohexanecarboxylate + 2 Oxidized ferredoxin + H2O (R13327, EC 1.14.15.40). Catalysed by ferredoxin, 2Fe-2S: Fjoh_1324.
- 2-Hydroxymuconate <=> gamma-Oxalocrotonate (R03966, EC 5.3.2.6). Catalysed by 4-oxalocrotonate tautomerase: Fjoh_3995.
- 3-Oxoadipyl-CoA => Succinyl-CoA + Acetyl-CoA. Succinyl-CoA + Acetyl-CoA <=> CoA + 3-Oxoadipyl-CoA (R00829, EC 2.3.1.16). Catalysed by acetyl-CoA acyltransferase: Fjoh_4755.
- 3-Hydroxypimeloyl-CoA => 3-Oxopimeloyl-CoA. 3-Hydroxypimeloyl-CoA + NAD+ <=> 3-Oxopimeloyl-CoA + NADH + H+ (R05305, EC 1.1.1.35). Catalysed by 3-hydroxyacyl-CoA dehydrogenase: Fjoh_4753.
- 3-Oxopimeloyl-CoA => Glutaryl-CoA. 3-Oxopimeloyl-CoA + CoA <=> Glutaryl-CoA + Acetyl-CoA (R05586, EC 2.3.1.16). Catalysed by acetyl-CoA acyltransferase: Fjoh_4755.
- Glutaryl-CoA => Crotonoyl-CoA. Glutaryl-CoA + Electron-transferring flavoprotein <=> Crotonoyl-CoA + Reduced electron-transferring flavoprotein + CO2 (R02488, EC 1.3.8.6). Catalysed by glutaryl-CoA dehydrogenase: Fjoh_1290.
- (S)-3-Hydroxybutanoyl-CoA => Acetoacetyl-CoA. (S)-3-Hydroxybutanoyl-CoA + NADP+ <=> Acetoacetyl-CoA + NADPH + H+ (R01976, EC 1.1.1.157). Catalysed by 3-hydroxybutyryl-CoA dehydrogenase: Fjoh_3448.
- Acetoacetyl-CoA => Acetyl-CoA. 2 Acetyl-CoA <=> CoA + Acetoacetyl-CoA (R00238, EC 2.3.1.16, 2.3.1.9). Catalysed by acetyl-CoA C-acetyltransferase: Fjoh_3321, Fjoh_4612; acetyl-CoA acyltransferase: Fjoh_4755.
